Adenosylcobalamin biosynthesis in Clostridium sulfidigenes

Class: Cofactor biosynthesis. Proteins placed by automatic annotation (unreviewed entries).

Sub-pathway: cob(II)yrinate a,c-diamide from sirohydrochlorin (anaerobic route)
Step 6 of 10: cobalt-precorrin-5B (C(1))-methyltransferase (EC 2.1.1.195). Genes: cbiD (IO99_02330, A0A084JHR3)
  Co-precorrin-5B + S-adenosyl-L-methionine = Co-precorrin-6A + S-adenosyl-L-homocysteine [RHEA:26285]
Step 10 of 10: cobyrinate a,c-diamide synthase (glutamine-hydrolyzing) (EC 6.3.5.11). Genes: cbiA (IO99_02340, A0A084JHR5)
  cob(II)yrinate + 2 L-glutamine + 2 ATP + 2 H2O = cob(II)yrinate a,c diamide + 2 L-glutamate + 2 ADP + 2 phosphate + 2 H(+) [RHEA:26289]

Sub-pathway: adenosylcobalamin from cob(II)yrinate a,c-diamide
Step 5 of 7: adenosylcobinamide-phosphate guanylyltransferase (EC 2.7.7.62); adenosylcobinamide kinase (EC 2.7.1.156). Genes: IO99_04175 (A0A084JFZ6)
  adenosylcob(III)inamide phosphate + GTP + H(+) = adenosylcob(III)inamide-GDP + diphosphate [RHEA:22712]
  adenosylcob(III)inamide + ATP = adenosylcob(III)inamide phosphate + ADP + H(+) [RHEA:15769]
  adenosylcob(III)inamide + GTP = adenosylcob(III)inamide phosphate + GDP + H(+) [RHEA:15765]
Step 7 of 7: adenosylcobinamide-GDP ribazoletransferase (EC 2.7.8.26). Genes: cobS (IO99_04180, A0A084JFZ7)
  alpha-ribazole + adenosylcob(III)inamide-GDP = adenosylcob(III)alamin + GMP + H(+) [RHEA:16049]
  alpha-ribazole 5'-phosphate + adenosylcob(III)inamide-GDP = adenosylcob(III)alamin 5'-phosphate + GMP + H(+) [RHEA:23560]

Not placed at a step:
Other members. Genes: cobQ (IO99_08485, A0A084JCQ5), cobD (IO99_08490, A0A084JCQ6), cbiM (IO99_02290, A0A084JHQ7), IO99_02295 (A0A084JHQ8), IO99_02300 (A0A084JHQ9), cbiF (IO99_02310, A0A084JHR0), IO99_02320 (A0A084JHR1), IO99_02325 (A0A084JHR2), cbiC (IO99_02335, A0A084JHR4)
